Organism: Chlamydomonas reinhardtii
Source: MapMan bin assignment (PLAZA 5.0)

Genes assigned to this bin (2):
- CHLRE_08g378150v5 (uncharacterized protein)
- CHLRE_17g725550v5 (uncharacterized protein)

MapMan bin: Carbohydrate metabolism > oxidative pentose phosphate pathway > oxidative phase > glucose-6-phosphate dehydrogenase
Identifier: 3.9.1.1
Parent bin: Carbohydrate metabolism > oxidative pentose phosphate pathway > oxidative phase
